Isoquinoline alkaloid biosynthesis in Drosophila melanogaster
Subsystem of BMID000000141998_fly (Mouse-GEM), a genome-scale metabolic model of Drosophila melanogaster. It holds 7 reactions and 1 gene.
The model file names no subsystems; reactions are grouped by the subsystem or pathway that their identifiers have in BiGG, VMH, KEGG or MetaCyc, so a group may be only a fragment of its pathway.

1. 1 H(+) + 1 (S)-reticulinium(1+) + 1 S-adenosyl-L-homocysteine = 1 (S)-3'-hydroxy-N-methylcoclaurinium(1+) + 1 S-adenosyl-L-methionine, EC 2.1.1.116
   H(+) + S-adenosyl-L-homocysteine + (S)-reticulinium(1+) ⇌ S-adenosyl-L-methionine + (S)-3'-hydroxy-N-methylcoclaurinium(1+)  (intracellular)
   Note: BRENDA: BR1437
KEGG: R03832
METACYC: 2.1.1.116-RXN
MXNREF: MNXR6375
RHEA: 17789, 17790, 17791, 17792
SEED: rxn02711
UPA: UCR03832, UER00444

2. 1 H(+) + 1 dioxygen + 1 NADPH + 1 (S)-N-methylcoclaurinium(1+) = 1 (S)-3'-hydroxy-N-methylcoclaurinium(1+) + 1 H2O + 1 NADP(+), EC 1.14.13.71
   H(+) + NADPH + dioxygen + (S)-N-methylcoclaurinium(1+) ⇌ H2O + NADP(+) + (S)-3'-hydroxy-N-methylcoclaurinium(1+)  (intracellular)
   Note: BRENDA: BR29147, BS386006
KEGG: R05732
METACYC: 1.14.13.71-RXN
MXNREF: MNXR6797
RHEA: 16649, 16650, 16651, 16652
UPA: UCR05732, UER00443

3. 1 H(+) + 1 (S)-coclaurine + 1 S-adenosyl-L-homocysteine = 1 (S)-norcoclaurine + 1 S-adenosyl-L-methionine, EC 2.1.1.128
   H(+) + S-adenosyl-L-homocysteine + (S)-coclaurine ⇌ S-adenosyl-L-methionine + (S)-norcoclaurine  (intracellular)
   Note: BRENDA: BR1450, BS386680
KEGG: R05123, R05162
METACYC: 2.1.1.128-RXN, RXN-5141
MXNREF: MNXR6387
RHEA: 19941, 19942, 19943, 19944, 31907, 31908, 31909, 31910
SEED: rxn03472, rxn03500
UPA: UCR05123, UER00441

4. 1 (S)-norcoclaurine + 1 H2O = 1 dopamine + 1 (4-hydroxyphenyl)acetaldehyde, EC 4.2.1.78
   H2O + (S)-norcoclaurine ⇌ dopamine + (4-hydroxyphenyl)acetaldehyde  (intracellular)
   Note: BRENDA: BR455
KEGG: R04305
METACYC: S-NORLAUDANOSOLINE-SYNTHASE-RXN
MXNREF: MNXR8023
RHEA: 16173, 16174, 16175, 16176
SEED: rxn02997

5. 1 H2O + 1 S-norlaudanosoline = 1 3,4-dihydroxyphenylacetaldehyde + 1 dopamine, EC 4.2.1.78
   H2O + S-norlaudanosoline ⇌ dopamine + 3,4-dihydroxyphenylacetaldehyde  (intracellular)
   Note: KEGG: R04084
METACYC: RXN-9980
MXNREF: MNXR59597
SEED: rxn02858

6. 1 H(+) + 1 S-adenosyl-L-homocysteine + 1 (S)-N-methylcoclaurinium(1+) = 1 (S)-coclaurine + 1 S-adenosyl-L-methionine, EC 2.1.1.115, 2.1.1.140
   H(+) + S-adenosyl-L-homocysteine + (S)-N-methylcoclaurinium(1+) ⇌ S-adenosyl-L-methionine + (S)-coclaurine  (intracellular)
   Note: BRENDA: BR29467
KEGG: R04692
METACYC: 2.1.1.140-RXN
MXNREF: MNXR6998
RHEA: 17409, 17410, 17411, 17412
SEED: rxn03208
UPA: UCR04692, UER00442

7. 1 5,6,7,8-tetrahydrobiopterin + 1 dioxygen + 1 L-tyrosine zwitterion = 1 L-dopa zwitterion + 1 4a-hydroxytetrahydrobiopterin, EC 1.14.16.2
   dioxygen + L-tyrosine zwitterion + 5,6,7,8-tetrahydrobiopterin → L-dopa zwitterion + 4a-hydroxytetrahydrobiopterin  (intracellular)
   Genes: MetaCyc_FBGN0005626_MONOMER_i
   Note: BRENDA: BR40405
KEGG: R07212
METACYC: TYROSINE-3-MONOOXYGENASE-RXN
MXNREF: MNXR5169
REACTOME: REACT_100054, REACT_100386, REACT_109224, REACT_110142, REACT_110490, REACT_114957, REACT_131796, REACT_15366, REACT_30893, REACT_92333, REACT_93744, REACT_98531
RHEA: 18201, 18202, 18203, 18204